Organism: Caenorhabditis elegans
EC: 4.1.1.25

Reactions catalysed
L-Tyrosine => Tyramine + Carbon dioxide
L-Dopa + Tetrahydrobiopterin + Oxygen => Dopamine + 4a-Hydroxytetrahydrobiopterin
5-Hydroxy-L-tryptophan => Serotonin + Carbon dioxide
5-Hydroxykynurenine => 5-Hydroxykynurenamine + Carbon dioxide
L-Tryptophan => Tryptamine + Carbon dioxide

Function
Required for the decarboxylation of tyrosine to tyramine, a precursor of octopamine but probably also itself a neurotransmitter (PubMed:15848803). Involved in the regulation of egg laying, which is inhibited by tyramine (PubMed:15848803). Also involved in controlling locomotion and head movements (PubMed:15848803). Due to its involvement in octopamine biosynthesis, also required for crtc-1-dependent regulation of AMPK-mediated longevity which requires octopamine signaling (PubMed:25723162).

Enzyme or complex: Aromatic-L-amino-acid decarboxylase (Tyrosine decarboxylase, tdc-1, UniProt Q21087)